Purine nucleotide biosynthesis in Mannheimia bovis

Class: Purine metabolism. Proteins placed by automatic annotation (unreviewed entries).

Other members. Genes: purR (ICJ55_08345, A0A7H1C197)
